Valine, leucine and isoleucine biosynthesis - Candidatus Bipolaricaulis anaerobius
KEGG pathway bana00290
Organism: Candidatus Bipolaricaulis anaerobius (Prokaryotes > Bacteria > Bacteria incertae sedis > Bipolaricaulis)
Genes are placed on KEGG's reference pathway by orthology. The organism may not use every step.
Class: Metabolism > Amino acid metabolism

Reactions
(R)-2-Methylmalate => 2-Methylmaleate. (R)-2-Methylmalate <=> 2-Methylmaleate + H2O (R03896, EC 4.2.1.35). Catalysed by 3-isopropylmalate/(R)-2-methylmalate dehydratase large subunit: BARAN1_0874; 3-isopropylmalate/(R)-2-methylmalate dehydratase small subunit: lysU_leuD (BARAN1_0873).
2-Methylmaleate => D-erythro-3-Methylmalate. 2-Methylmaleate + H2O <=> D-erythro-3-Methylmalate (R03898, EC 4.2.1.35). Catalysed by 3-isopropylmalate/(R)-2-methylmalate dehydratase large subunit: BARAN1_0874; 3-isopropylmalate/(R)-2-methylmalate dehydratase small subunit: lysU_leuD.
alpha-Isopropylmalate <=> 2-Isopropylmaleate. alpha-Isopropylmalate <=> 2-Isopropylmaleate + H2O (R03968, EC 4.2.1.33). Catalysed by 3-isopropylmalate/(R)-2-methylmalate dehydratase large subunit: BARAN1_0874; 3-isopropylmalate/(R)-2-methylmalate dehydratase small subunit: lysU_leuD.
(2R,3S)-3-Isopropylmalate <=> 2-Isopropylmaleate. (2R,3S)-3-Isopropylmalate <=> 2-Isopropylmaleate + H2O (R04001, EC 4.2.1.33). Catalysed by 3-isopropylmalate/(R)-2-methylmalate dehydratase large subunit: BARAN1_0874; 3-isopropylmalate/(R)-2-methylmalate dehydratase small subunit: lysU_leuD.

Compounds on the reference map, across all species
Pyruvate; Acetyl-CoA; 2-Oxobutanoate; L-Leucine; 3-Methyl-2-oxobutanoic acid; L-Valine; L-Threonine; 4-Methyl-2-oxopentanoate; L-Isoleucine; (S)-3-Methyl-2-oxopentanoic acid; 2-Methylmaleate; alpha-Isopropylmalate; (R)-2-Methylmalate; 2-Isopropylmaleate; 3-Hydroxy-3-methyl-2-oxobutanoic acid; (2S)-2-Isopropyl-3-oxosuccinate; (R)-2,3-Dihydroxy-3-methylbutanoate; (2R,3S)-3-Isopropylmalate; (S)-2-Aceto-2-hydroxybutanoate; (R)-2,3-Dihydroxy-3-methylpentanoate; (S)-2-Acetolactate; D-erythro-3-Methylmalate; (R)-3-Hydroxy-3-methyl-2-oxopentanoate

Related pathways
Glycine, serine and threonine metabolism; Valine, leucine and isoleucine degradation; Pyruvate metabolism
